Organism: Leeuwenhoekiella aequorea. Proteins placed by automatic annotation (unreviewed entries).

Sub-pathway: L-lysine from L-alpha-aminoadipate (fungal route)
Step 3 of 3: saccharopine dehydrogenase (NAD(+), L-lysine-forming) (EC 1.5.1.7). Genes: DSM00_1627 (A0A4Q0P9M7)
  L-saccharopine + NAD(+) + H2O = L-lysine + 2-oxoglutarate + NADH + H(+) [RHEA:12440]

Pathway: L-lysine biosynthesis via AAA pathway (amino-acid biosynthesis) in Leeuwenhoekiella aequorea.
